Threonine and Lysine Metabolism in Halotalea alkalilenta IHB B 13600
Subsystem of EMBL GEMs Halotalea alkalilenta IHB B 13600, a genome-scale metabolic model of Halotalea alkalilenta IHB B 13600. It holds 12 reactions and 17 genes.
The model file names no subsystems; reactions are grouped by the subsystem or pathway that their identifiers have in BiGG, VMH, KEGG or MetaCyc, so a group may be only a fragment of its pathway.

reaction | equation | compartment | EC | gene rule | PMID
Aspartate-semialdehyde dehydrogenase | L-Aspartate 4-semialdehyde + NADP+ + Phosphate ⇌ 4-Phospho-L-aspartate + H+ + NADPH | cytosol | 1.2.1.11 | WP_064122720.1 | -
Aspartate kinase | L-Aspartate + ATP ⇌ 4-Phospho-L-aspartate + ADP | cytosol | 2.7.2.4 | WP_064122132.1 | -
L-allo-threonine dehydrogenase | L-Allo-threonine + NADP+ ⇌ L-2-Amino-3-oxobutanoate + H+ + NADPH | cytosol | 1.1.1.381 | WP_064122110.1 or WP_064123768.1 | -
Dihydrodipicolinate synthase | L-Aspartate 4-semialdehyde + Pyruvate → 2,3-Dihydrodipicolinate + H+ + 2 H2O | cytosol | - | WP_064121744.1 or WP_064123658.1 or WP_064123716.1 | -
Dihydrodipicolinate reductase (NADPH) | 2,3-Dihydrodipicolinate + H+ + NADPH → NADP+ + 2,3,4,5-Tetrahydrodipicolinate | cytosol | 1.3.1.26 | WP_064124210.1 | -
Tetrahydrodipicolinate succinylase | H2O + Succinyl-CoA + 2,3,4,5-Tetrahydrodipicolinate → CoA + N-Succinyl-2-L-amino-6-oxoheptanedioate | cytosol | 2.3.1.117 | WP_027349478.1 | -
Succinyldiaminopimelate transaminase | 2-Oxoglutarate + N-Succinyl-LL-2,6-diaminoheptanedioate ⇌ L-Glutamate + N-Succinyl-2-L-amino-6-oxoheptanedioate | cytosol | 2.6.1.17 | WP_064123888.1 | -
Homoserine kinase | ATP + L-Homoserine → ADP + H+ + O-Phospho-L-homoserine | cytosol | 2.7.1.39 | WP_064121826.1 | -
Threonine synthase | H2O + O-Phospho-L-homoserine → Phosphate + L-Threonine | cytosol | 4.2.3.1 | WP_064124101.1 | -
Succinyl-diaminopimelate desuccinylase | H2O + N-Succinyl-LL-2,6-diaminoheptanedioate → LL-2,6-Diaminoheptanedioate + Succinate | cytosol | 3.5.1.18 | WP_064121895.1 or WP_064124367.1 | -
Diaminopimelate epimerase | LL-2,6-Diaminoheptanedioate ⇌ Meso-2,6-Diaminoheptanedioate | cytosol | 5.1.1.7 | WP_064121735.1 | -
Diaminopimelate decarboxylase | Meso-2,6-Diaminoheptanedioate + H+ → CO2 + L-Lysine | cytosol | 4.1.1.20 | WP_064121736.1 or WP_064123103.1 | -

Genes: WP_064122720.1, WP_064122132.1, WP_064122110.1, WP_064123768.1, WP_064121736.1, WP_064123103.1, WP_064121735.1, WP_064124210.1, WP_064121744.1, WP_064123658.1, WP_064123716.1, WP_064121826.1, WP_064121895.1, WP_064124367.1, WP_064123888.1, WP_027349478.1, WP_064124101.1